Organism: Sulfidibacter corallicola. Proteins placed by automatic annotation (unreviewed entries).

Sub-pathway: (R)-pantoate from 3-methyl-2-oxobutanoate
Step 1 of 2: 3-methyl-2-oxobutanoate hydroxymethyltransferase (EC 2.1.2.11). Genes: panB (J3U87_19225, A0A8A4TYS3)
  (6R)-5,10-methylene-5,6,7,8-tetrahydrofolate + 3-methyl-2-oxobutanoate + H2O = 2-dehydropantoate + (6S)-5,6,7,8-tetrahydrofolate [RHEA:11824]

Sub-pathway: (R)-pantothenate from (R)-pantoate and beta-alanine
Step 1 of 1: pantoate--beta-alanine ligase (AMP-forming) (EC 6.3.2.1). Genes: panC (J3U87_19220, A0A8A4TCR0)
  (R)-pantoate + beta-alanine + ATP = (R)-pantothenate + AMP + diphosphate + H(+) [RHEA:10912]

Pathway: (R)-pantothenate biosynthesis (cofactor biosynthesis) in Sulfidibacter corallicola.
